DNA replication in Rhizobium sophorae

Class: Genetic information processing. Proteins placed by automatic annotation (unreviewed entries).

Member: ribonucleoside-diphosphate reductase (EC 1.17.4.1). Genes: nrdF (G9X64_07970, A0A7Y3WDQ1), nrdE (G9X64_07975, A0A7Y3WDW1)
  a 2'-deoxyribonucleoside 5'-diphosphate + [thioredoxin]-disulfide + H2O = a ribonucleoside 5'-diphosphate + [thioredoxin]-dithiol [RHEA:23252]
